L-tryptophan degradation via kynurenine pathway in Kangiella profundi

Class: Amino-acid degradation. Proteins placed by automatic annotation (unreviewed entries).

Sub-pathway: L-kynurenine from L-tryptophan
Step 1 of 2: tryptophan 2,3-dioxygenase (EC 1.13.11.11). Genes: kynA (CW740_07290, A0A2K9ARL9)
  L-tryptophan + O2 = N-formyl-L-kynurenine [RHEA:24536]
